L-ascorbate biosynthesis via UDP-alpha-D-glucuronate pathway in Strigamia maritima

Class: Cofactor biosynthesis. Proteins placed by automatic annotation (unreviewed entries).

Sub-pathway: L-ascorbate from UDP-alpha-D-glucuronate
Step 4 of 4: L-gulonolactone oxidase (EC 1.1.3.8). Genes: SMAR011045 (T1JBA5)
  L-gulono-1,4-lactone + O2 = L-ascorbate + H2O2 + H(+) [RHEA:32363]
